heme b biosynthesis I (aerobic)

Organism: Cajanus Cajan
Source: PigeonpeaCyc enzyme list, placed on PMN pathways by enzyme name (computationally predicted pathway/genome database)

Steps:
1. uroporphyrinogen-III + 4 H+ => coproporphyrinogen III + 4 CO2 (EC 4.1.1.37; UROGENDECARBOX-RXN)
   enzyme: uroporphyrinogen decarboxylase, encoded by CAJAN_19449.1, CAJAN_25416.1
2. coproporphyrinogen III + dioxygen + 2 H+ => protoporphyrinogen IX + 2 CO2 + 2 H2O (EC 1.3.3.3; RXN0-1461)
   enzyme: coproporphyrinogen III oxidase, encoded by CAJAN_27147.1, CAJAN_27157.1
3. protoporphyrinogen IX + 3 dioxygen => protoporphyrin IX + 3 hydrogen peroxide (EC 1.3.3.4; PROTOPORGENOXI-RXN)
   enzyme: protoporphyrinogen oxidase, encoded by CAJAN_17435.1, CAJAN_22873.1, CAJAN_03806.1
4. protoporphyrin IX + Fe2+ => protoheme + 2 H+ (EC 4.98.1.1; PROTOHEMEFERROCHELAT-RXN; location: periplasm (sensu Gram-negative Bacteria), cytosol)
   enzyme: ferrochelatase, encoded by CAJAN_09300.1, CAJAN_04497.1, CAJAN_35417.1

Genes (10): CAJAN_19449.1, CAJAN_25416.1, CAJAN_27147.1, CAJAN_27157.1, CAJAN_17435.1, CAJAN_22873.1, CAJAN_03806.1, CAJAN_09300.1, CAJAN_04497.1, CAJAN_35417.1

Identifier: HEME-BIOSYNTHESIS-II
Pathway class: Heme b Biosynthesis
Part of: superpathay of heme b biosynthesis from glutamate
Linked pathways: heme b -> protoheme + (2E,6E)-farnesyl diphosphate + H2O => ferroheme o + diphosphate; uroporphyrinogen-III -> tetrapyrrole biosynthesis I (from glutamate)
Evidence in the reference record: experimental

Summary (from the reference record of this pathway):
General background: Heme (protoheme, heme b) is an iron-containing prosthetic group found in many essential proteins including cytochromes and heme-containing globins. It is a porphyrin member of the cyclic tetrapyrroles. It is biosynthesized as protoheme, but different derivatives of protoheme can be formed that differ in modifications to the porphyrin ring, including how it is bound to the protein, such as for instance in heme o or heme d. The protoheme biosynthetic pathway shown here for plants is generally found in archae and some bacteria (including ECOLI) [PMID 13680202] [PMID 12177321] [PMID 16093570]. In all these organisms the tetrapyrrole biosynthesis pathway starts with glutamate (see tetrapyrrole biosynthesis I (from glutamate)). Plants biosynthesize heme and compounds derived from heme via glutamate for various biological functions such as photosynthetic and respiratory cytochromes (energy transduction), oxidases (catalase, peroxidase) employed for scavenging reactive oxygen species (ROS), hemoglobin including leghemoglobin (oxygen homeostasis) and cytochrome P450 for the production of specialized (secondary) metabolites [PMID 17416636]. There is a similar pathway for the biosynthesis of heme in E.coli and several other species of bacteria. However, it includes an enzyme, anaerobic coproporphyrinogen III oxidase (EC 1.3.99.22), that can catalyze the transition from coproporphyrinogen III to protoporphyrinogen IX without the need for molecular oxygen. This enzyme is found in many bacteria, but does not appear to be present in archaea or eukarya (the only reference for the enzyme in a eukaryote is in the organism Tetrahymena thermophila, but this finding is based on sequence analysis alone, and has not been verified biochemically) [PMID 12114526]. About the pathway: There are several branchpoints along the way from glutamate to heme that give rise to various other essential, structural related compounds of heme. One branch point at uroporphyrinogen-III leads to biosynthesis of siroheme (see siroheme biosynthesis), a heme-like prosthetic group that is found in only two but indispensable plant enzymes, sulfite and nitrite reductases [PMID 9006913]. A second branch point at protoporphyrin IX leads to biosynthesis of chlorophyll in plants (see 3,8-divinyl-chlorophyllide a biosynthesis I (aerobic, light-dependent)) and bacteriochlorophyll in photosynthetic bacteria. Two enzymes at that branchpoint, i.e. ferrochelatase [PMID 17416636] and Mg-chelatase decide whether protoporphyrin IX is channeled towards Mg-containing chlorophyllides or Fe-containing hemes. The two ferrochelatases (FC1 and FC2) found in Arabidopsis thaliana have been identified and characterized. The difference in expression pattern and localization between the two ferrochelatases has been interpreted as a division of the corresponding function. FC1 has been shown to be co-expressed with the entry enzyme of the tetrapyrrole biosynthesis I (from glutamate), i.e. glutamyl-tRNA reductase (HEMA2) and is involved under normal conditions in heme biosynthesis in non-photosynthetic tissues. However, under oxidative stress, FC1 together with HEMA2 is induced in photosynthetic tissues and contributes to heme supply for defensive hemoproteins such as cytochrome P450's. The other cooperative pair, i.e. FC2 and HEMA1 is involved under normal conditions in heme biosynthesis in photosynthetic tissues [PMID 17416636]. Two more enzymes involved in the heme biosynthesis have been characterized in Arabidopsis thaliana so far. Coproporphyrinogen III oxidase, which forms protoporphyrinogen IX by oxidative decarboxylation and protoporphyrinogen oxidase generating protoporphyrin IX the aforementioned branchpoint compound of the pathway [PMID 8982084].
